Taurine and hypotaurine metabolism - Macrococcus bovicus
KEGG pathway mboc00430
Organism: Macrococcus bovicus (Prokaryotes > Bacteria > Bacilli > Macrococcus)
Projected from a reference pathway through KEGG orthologs, so not all of it need apply to this organism.
Only part of this genome's gene assignments is listed here.
Class: Metabolism > Metabolism of other amino acids

Phosphate acetyltransferase-acetate kinase pathway, acetyl-CoA => acetate (module M00579, complete in this genome)
1. Acetyl-CoA <=> Acetyl phosphate. Acetyl-CoA + Orthophosphate <=> CoA + Acetyl phosphate (R00230, EC 2.3.1.8). Catalysed by phosphate acetyltransferase: pta (QSV55_10520).
2. Acetyl phosphate <=> Acetate. ATP + Acetate <=> ADP + Acetyl phosphate (R00315, EC 2.7.2.1). Catalysed by acetate kinase: QSV55_07795.

Further reactions
  L-Alanine <=> Pyruvate. L-Alanine + NAD+ + H2O <=> Pyruvate + Ammonia + NADH + H+ (R00396, EC 1.4.1.1). Catalysed by alanine dehydrogenase: ald (QSV55_01775), ald (QSV55_07785).

Modules complete in this genome
  Phosphate acetyltransferase-acetate kinase pathway, acetyl-CoA => acetate (M00579)
